5-phospho-alpha-D-ribose 1-diphosphate biosynthesis in Salinisphaera hydrothermalis C41B8

Class: Metabolic intermediate biosynthesis. Proteins placed by automatic annotation (unreviewed entries).

Sub-pathway: 5-phospho-alpha-D-ribose 1-diphosphate from D-ribose 5-phosphate (route I)
Step 1 of 1: ribose-phosphate diphosphokinase (EC 2.7.6.1). Genes: prs (C41B8_18341, A0A084IGC7)
  D-ribose 5-phosphate + ATP = 5-phospho-alpha-D-ribose 1-diphosphate + AMP + H(+) [RHEA:15609]
